Organism: Gandjariella thermophila. Proteins placed by automatic annotation (unreviewed entries).

Sub-pathway: sn-glycerol 3-phosphate from glycerol
Step 1 of 1: glycerol kinase (EC 2.7.1.30). Genes: glpK_1 (GTS_07900, A0A4D4J5A1), glpK_2 (GTS_26470, A0A4D4J6B3), glpK_3 (GTS_26500, A0A4D4JAN7)
  glycerol + ATP = sn-glycerol 3-phosphate + ADP + H(+) [RHEA:21644]

Pathway: glycerol degradation via glycerol kinase pathway (polyol metabolism) in Gandjariella thermophila.
